Lipid metabolism > lipid degradation > phospholipase activities > phospholipase D activities > phospholipase D (PLD-beta/gamma)
Salvia bowleyana, MapMan bin assignment (PLAZA 5.0)

Identifier: 5.7.2.4.2
Parent bin: Lipid metabolism > lipid degradation > phospholipase activities > phospholipase D activities

Genes assigned to this bin (3):
- SalBow1G2006
- SalBow7G4675
- SalBow6G0317
